Phosphatidylinositol phosphate biosynthesis in Hucho hucho

Class: Phospholipid metabolism. Proteins placed by automatic annotation (unreviewed entries).

Member: phosphatidylinositol-4,5-bisphosphate 3-kinase (EC 2.7.1.153). Genes: ENSHHUG00000017171.1 (A0A4W5LWS9), ENSHHUG00000038121.1 (A0A4W5PQX4), ENSHHUG00000043936.1 (A0A4W5QM27), ENSHHUG00000047051.1 (A0A4W5QSY1)
  a 1,2-diacyl-sn-glycero-3-phospho-(1D-myo-inositol-4,5-bisphosphate) + ATP = a 1,2-diacyl-sn-glycero-3-phospho-(1D-myo-inositol-3,4,5-trisphosphate) + ADP + H(+) [RHEA:21292]
Member: phosphatidylinositol-4,5-bisphosphate 3-kinase (EC 2.7.1.153); non-specific serine/threonine protein kinase (EC 2.7.11.1); phosphatidylinositol 3-kinase (EC 2.7.1.137); phosphatidylinositol-4-phosphate 3-kinase (EC 2.7.1.154). Genes: ENSHHUG00000001677.1 (A0A4W5JH82), ENSHHUG00000048509.1 (A0A4W5R2B2)
  a 1,2-diacyl-sn-glycero-3-phospho-(1D-myo-inositol-4,5-bisphosphate) + ATP = a 1,2-diacyl-sn-glycero-3-phospho-(1D-myo-inositol-3,4,5-trisphosphate) + ADP + H(+) [RHEA:21292]
  L-seryl-[protein] + ATP = O-phospho-L-seryl-[protein] + ADP + H(+) [RHEA:17989]
  a 1,2-diacyl-sn-glycero-3-phospho-(1D-myo-inositol) + ATP = a 1,2-diacyl-sn-glycero-3-phospho-(1D-myo-inositol-3-phosphate) + ADP + H(+) [RHEA:12709]
  a 1,2-diacyl-sn-glycero-3-phospho-(1D-myo-inositol 4-phosphate) + ATP = a 1,2-diacyl-sn-glycero-3-phospho-(1D-myo-inositol-3,4-bisphosphate) + ADP + H(+) [RHEA:18373]
Member: phosphatidylinositol-4,5-bisphosphate 3-kinase (EC 2.7.1.153); non-specific serine/threonine protein kinase (EC 2.7.11.1); phosphatidylinositol 3-kinase (EC 2.7.1.137). Genes: ENSHHUG00000047051.1 (A0A4W5R8V8)
  a 1,2-diacyl-sn-glycero-3-phospho-(1D-myo-inositol-4,5-bisphosphate) + ATP = a 1,2-diacyl-sn-glycero-3-phospho-(1D-myo-inositol-3,4,5-trisphosphate) + ADP + H(+) [RHEA:21292]
  L-seryl-[protein] + ATP = O-phospho-L-seryl-[protein] + ADP + H(+) [RHEA:17989]
  a 1,2-diacyl-sn-glycero-3-phospho-(1D-myo-inositol) + ATP = a 1,2-diacyl-sn-glycero-3-phospho-(1D-myo-inositol-3-phosphate) + ADP + H(+) [RHEA:12709]
  1-octadecanoyl-2-(5Z,8Z,11Z,14Z)-eicosatetraenoyl-sn-glycero-3-phospho-1D-myo-inositol 4,5-bisphosphate + ATP = 1-octadecanoyl-2-(5Z,8Z,11Z,14Z-eicosatetraenoyl)-sn-glycero-3-phospho-(1D-myo-inositol 3,4,5-triphosphate) + ADP + H(+) [RHEA:43396]
  1,2-dioctanoyl-sn-glycero-3-phospho-(1D-myo-inositol-4,5-bisphosphate) + ATP = 1,2-dioctanoyl-sn-glycero-3-phospho-(1D-myo-inositol-3,4,5-trisphosphate) + ADP + H(+) [RHEA:55632]
Member: phosphatidylinositol-4,5-bisphosphate 3-kinase (EC 2.7.1.153); non-specific serine/threonine protein kinase (EC 2.7.11.1). Genes: ENSHHUG00000034329.1 (A0A4W5PDC1)
  a 1,2-diacyl-sn-glycero-3-phospho-(1D-myo-inositol-4,5-bisphosphate) + ATP = a 1,2-diacyl-sn-glycero-3-phospho-(1D-myo-inositol-3,4,5-trisphosphate) + ADP + H(+) [RHEA:21292]
  L-seryl-[protein] + ATP = O-phospho-L-seryl-[protein] + ADP + H(+) [RHEA:17989]
  1-octadecanoyl-2-(5Z,8Z,11Z,14Z)-eicosatetraenoyl-sn-glycero-3-phospho-1D-myo-inositol 4,5-bisphosphate + ATP = 1-octadecanoyl-2-(5Z,8Z,11Z,14Z-eicosatetraenoyl)-sn-glycero-3-phospho-(1D-myo-inositol 3,4,5-triphosphate) + ADP + H(+) [RHEA:43396]
Member: phosphatidylinositol-4,5-bisphosphate 3-kinase (EC 2.7.1.153); non-specific serine/threonine protein kinase (EC 2.7.11.1); phosphatidylinositol 3-kinase (EC 2.7.1.137). Genes: ENSHHUG00000038121.1 (A0A4W5PM89)
  a 1,2-diacyl-sn-glycero-3-phospho-(1D-myo-inositol-4,5-bisphosphate) + ATP = a 1,2-diacyl-sn-glycero-3-phospho-(1D-myo-inositol-3,4,5-trisphosphate) + ADP + H(+) [RHEA:21292]
  L-seryl-[protein] + ATP = O-phospho-L-seryl-[protein] + ADP + H(+) [RHEA:17989]
  1-octadecanoyl-2-(5Z,8Z,11Z,14Z)-eicosatetraenoyl-sn-glycero-3-phospho-1D-myo-inositol 4,5-bisphosphate + ATP = 1-octadecanoyl-2-(5Z,8Z,11Z,14Z-eicosatetraenoyl)-sn-glycero-3-phospho-(1D-myo-inositol 3,4,5-triphosphate) + ADP + H(+) [RHEA:43396]
  a 1,2-diacyl-sn-glycero-3-phospho-(1D-myo-inositol) + ATP = a 1,2-diacyl-sn-glycero-3-phospho-(1D-myo-inositol-3-phosphate) + ADP + H(+) [RHEA:12709]
  1,2-dioctanoyl-sn-glycero-3-phospho-(1D-myo-inositol-4,5-bisphosphate) + ATP = 1,2-dioctanoyl-sn-glycero-3-phospho-(1D-myo-inositol-3,4,5-trisphosphate) + ADP + H(+) [RHEA:55632]
Member: phosphatidylinositol-4,5-bisphosphate 3-kinase (EC 2.7.1.153). Genes: ENSHHUG00000017171.1 (A0A4W5LTD1), ENSHHUG00000034329.1 (A0A4W5P590)
  a 1,2-diacyl-sn-glycero-3-phospho-(1D-myo-inositol-4,5-bisphosphate) + ATP = a 1,2-diacyl-sn-glycero-3-phospho-(1D-myo-inositol-3,4,5-trisphosphate) + ADP + H(+) [RHEA:21292]
  1-octadecanoyl-2-(5Z,8Z,11Z,14Z)-eicosatetraenoyl-sn-glycero-3-phospho-1D-myo-inositol 4,5-bisphosphate + ATP = 1-octadecanoyl-2-(5Z,8Z,11Z,14Z-eicosatetraenoyl)-sn-glycero-3-phospho-(1D-myo-inositol 3,4,5-triphosphate) + ADP + H(+) [RHEA:43396]
